N-acetylneuraminate metabolism in Aptenodytes forsteri

Class: Amino-sugar metabolism. Proteins placed by automatic annotation (unreviewed entries).

Member: N-acylneuraminate cytidylyltransferase (EC 2.7.7.43). Genes: AS27_06243 (A0A087R1K3)
  an N-acylneuraminate + CTP = a CMP-N-acyl-beta-neuraminate + diphosphate [RHEA:11344]
